A KEGG organism pathway
Organism: Ovis aries (sheep) (Eukaryotes > Animals > Mammals > Artiodactyla)
Genes are placed on KEGG's reference pathway by orthology. The organism may not use every step.

[Interactions and regulation (reference wiring, genes placed by orthology)]
- IFNG binds IFNGR1/IFNGR2.
- IFNGR1/IFNGR2 binds JAK1/JAK2.
- JAK1/JAK2 activates STAT1 by phosphorylation.
- STAT1 activates CIITA.
- STAT1 induces expression of NOS2.
- CIITA induces expression of DYA group (DYA, DQA, 101108696 [MHC2], 101108961 [MHC2], 101109219 [MHC2], 101109746 [MHC2], 101109747 [MHC2], 101110545 [MHC2], 101114758 [MHC2], 101115073 [MHC2], 101116099 [MHC2], 101118514 [MHC2], OVAR-DRB1, 101120392 [MHC2]).
- LY96 binds TLR4.
- TLR4 activates MYD88.
- MYD88 activates IRAK1/IRAK4.
- IRAK1/IRAK4 activates TRAF6.
- TRAF6 activates the complex of TAB1/TAB2 + MAP3K7/114118284 [MAP3K7].
- SOCS1 inhibits JAK1/JAK2 by binding.
- LAMC1 group (LAMC1, LAMB1, LAMA1, LAMA2, LAMA3, LAMA5, LAMA4, LAMB3, LAMB4, LAMC2, LAMC3, 101106719 [LAMB2], 106991782 [LAMB2]) binds ITGA6/ITGB1.
- HSPA1A group (HSPA1A, HSPA6, HSPA8, HSPA1L, 101102392 [HSPA1_6_8], 114110979 [HSPA1_6_8], 121815981 [HSPA1_6_8]) binds TLR2.
- TLR2 activates MYD88.
- MAP3K7/114118284 [MAP3K7] activates MAP2K3/MAP2K6 and CHUK/IKBKB/IKBKG by phosphorylation.
- MAP3K7/114118284 [MAP3K7] indirectly activates MAPK8/MAPK10/MAPK9 and MAPK1/MAPK3 by phosphorylation.
- MAP2K3/MAP2K6 activates MAPK13 group (MAPK13, MAPK14, MAPK12, MAPK11) by phosphorylation.
- CHUK/IKBKB/IKBKG phosphorylates NFKBIA/NFKBIB.
- NFKBIA/NFKBIB dissociates from NFKB1/RELA.
- NFKB1/RELA induces expression of NOS2, IL12A/IL12B, TNF, BCL2 group (BCL2, BCL2L1, 101106158 [BCL2L1], 105610887 [BCL2L1]) and BIRC2 group (BIRC2, BIRC3, XIAP, BIRC7).
- BIRC2 group inhibits CASP9 and CASP3.
- CASP9 activates CASP3.
- TNF binds TNFRSF1A.
- TNFRSF1A indirectly activates CASP8.
- CASP8 activates CASP3.
- CD40LG binds CD40.
- CD40 indirectly induces expression of IL12A/IL12B.
- GNAI2 group (GNAI2, GNAI3, GNAI1, GNAO1) indirectly activates PIK3CG/PIK3R6/PIK3R5.
- PIK3CG/PIK3R6/PIK3R5 activates PDPK1 via Phosphatidylinositol-3,4,5-trisphosphate.
- PDPK1 activates AKT1/AKT3/AKT2 by phosphorylation.
- AKT1/AKT3/AKT2 inhibits BAD by phosphorylation.
- 101104844 [CYC] group (101104844 [CYC], 101107359 [CYC], 101110611 [CYC], 101111101 [CYC], 101113375 [CYC], 101117527 [CYC], 101118037 [CYC], 101123328 [CYC], 105602596 [CYC], 105603035 [CYC], 106990092 [CYC], 106990363 [CYC], 114108777 [CYC], 114113248 [CYC], 114115222 [CYC], 114115598 [CYC], 114115604 [CYC], 114115652 [CYC], 114117847 [CYC]) activates CASP9.
- PPIF activates CCR5.
- CCR5 activates GNAI2 group.
- GNAI2 group indirectly induces expression of IL12A/IL12B.
- ALOX5 is linked to Lipoxin A4 (relation type not given).
- IL10 binds IL10RA/IL10RB.
- IL10RA/IL10RB binds JAK1/TYK2.
- JAK1/TYK2 activates STAT3 by phosphorylation.
- STAT3 indirectly represses expression of IL12A/IL12B.

[Genes]
- ALOX5 (101117390): polyunsaturated fatty acid 5-lipoxygenase isoform X2 [K00461; EC 1.13.11.34]
- BAD (780444): bcl2-associated agonist of cell death [K02158]
- BCL2 (101119602): apoptosis regulator Bcl-2 isoform X1 [K02161]
- CASP3 (443031): caspase-3 isoform X1 [K02187; EC 3.4.22.56]
- NFKB1 (101108228): nuclear factor NF-kappa-B p105 subunit isoform X2 [K02580]
- NFKBIB (101113618): NF-kappa-B inhibitor beta [K02581]
- TNF (443540): tumor necrosis factor [K03156]
- TNFRSF1A (100135698): tumor necrosis factor receptor superfamily member 1A precursor [K03158]
- CD40 (443232): tumor necrosis factor receptor superfamily member 5 isoform X2 [K03160]
- CD40LG (767628): CD40 ligand [K03161]
- TRAF6 (101107132): TNF receptor-associated factor 6 isoform X2 [K03175; EC 2.3.2.27]
- HSPA1A (100913152): heat shock 70 kDa protein 1A/1B [K03283]
- 101102392: LOW QUALITY PROTEIN: heat shock cognate 71 kDa protein-like [K03283]
- HSPA6 (101107064): heat shock 70 kDa protein 6 [K03283]
- HSPA8 (101112844): heat shock cognate 71 kDa protein [K03283]
- HSPA1L (101117117): heat shock 70 kDa protein 1-like [K03283]
- 114110979: heat shock cognate 71 kDa protein-like [K03283]
- 121815981: heat shock 70 kDa protein 1B [K03283]
- CCR5 (101117453): C-C chemokine receptor type 5 [K04180]
- MAPK1 (101115485): mitogen-activated protein kinase 1 isoform X2 [K04371; EC 2.7.11.24]
- MAPK3 (101123008): mitogen-activated protein kinase 3 [K04371; EC 2.7.11.24]
- CASP8 (101107334): caspase-8 isoform X1 [K04398; EC 3.4.22.61]
- CASP9 (101110953): caspase-9 isoform X2 [K04399; EC 3.4.22.62]
- TAB1 (101122943): TGF-beta-activated kinase 1 and MAP3K7-binding protein 1 [K04403]
- TAB2 (101122114): TGF-beta-activated kinase 1 and MAP3K7-binding protein 2 [K04404]
- MAP3K7 (101108056): mitogen-activated protein kinase kinase kinase 7 isoform X4 [K04427; EC 2.7.11.25]
- 114118284: mitogen-activated protein kinase kinase kinase 7-like [K04427; EC 2.7.11.25]
- MAP2K3 (101122959): dual specificity mitogen-activated protein kinase kinase 3 [K04432; EC 2.7.12.2]
- MAP2K6 (101115047): dual specificity mitogen-activated protein kinase kinase 6 isoform X1 [K04433; EC 2.7.12.2]
- MAPK8 (101116201): mitogen-activated protein kinase 8 isoform X1 [K04440; EC 2.7.11.24]
- MAPK10 (101120665): mitogen-activated protein kinase 10 isoform X2 [K04440; EC 2.7.11.24]
- MAPK9 (101120826): mitogen-activated protein kinase 9 isoform X1 [K04440; EC 2.7.11.24]
- MAPK13 (100194428): mitogen-activated protein kinase 13 [K04441; EC 2.7.11.24]
- MAPK14 (100217411): mitogen-activated protein kinase 14 [K04441; EC 2.7.11.24]
- MAPK12 (101115956): mitogen-activated protein kinase 12 isoform X1 [K04441; EC 2.7.11.24]
- MAPK11 (101116223): mitogen-activated protein kinase 11 isoform X2 [K04441; EC 2.7.11.24]
- JAK2 (101113909): tyrosine-protein kinase JAK2 [K04447; EC 2.7.10.2]
- AKT1 (100294652): RAC-alpha serine/threonine-protein kinase [K04456; EC 2.7.11.1]
- AKT3 (101118462): RAC-gamma serine/threonine-protein kinase isoform X2 [K04456; EC 2.7.11.1]
- AKT2 (101119242): RAC-beta serine/threonine-protein kinase [K04456; EC 2.7.11.1]
- CHUK (101111143): inhibitor of nuclear factor kappa-B kinase subunit alpha isoform X1 [K04467; EC 2.7.11.10]
- GNAO1 (101119495): guanine nucleotide-binding protein G(o) subunit alpha isoform X1 [K04534]
- 101106158: bcl-2-like protein 1 [K04570]
- 105610887: LOW QUALITY PROTEIN: bcl-2-like protein 1 [K04570]
- BCL2L1 (443061): bcl-2-like protein 1 [K04570]
- GNAI2 (100302341): guanine nucleotide-binding protein G(i) subunit alpha-2 [K04630]
- GNAI3 (101103693): guanine nucleotide-binding protein G(i) subunit alpha-3 [K04630]
- GNAI1 (101116393): guanine nucleotide-binding protein G(i) subunit alpha-1 [K04630]
- IFNG (443396): interferon gamma precursor [K04687]
- STAT3 (100294659): signal transducer and activator of transcription 3 isoform X10 [K04692]
- SOCS1 (101107324): suppressor of cytokine signaling 1 isoform X2 [K04694]
- XIAP (101116381): E3 ubiquitin-protein ligase XIAP isoform X2 [K04725; EC 2.3.2.27]
- MYD88 (678682): myeloid differentiation primary response protein MyD88 [K04729]
- IRAK1 (101121405): interleukin-1 receptor-associated kinase 1 isoform X2 [K04730; EC 2.7.11.1]
- IRAK4 (100216438): interleukin-1 receptor-associated kinase 4 [K04733; EC 2.7.11.1]
- NFKBIA (780520): NF-kappa-B inhibitor alpha [K04734]
- RELA (101102191): transcription factor p65 [K04735]
- IFNGR1 (101112907): interferon gamma receptor 1 isoform X2 [K05132]
- IFNGR2 (101122484): interferon gamma receptor 2 isoform X2 [K05133]
- IL10RA (101120946): interleukin-10 receptor subunit alpha isoform X1 [K05134]
- IL10RB (105609264): interleukin-10 receptor subunit beta [K05135]
- LY96 (101108235): lymphocyte antigen 96 [K05400]
- IL12A (443064): interleukin-12 subunit alpha precursor [K05406]
- IL12B (443472): interleukin-12 subunit beta precursor [K05425]
- IL10 (443342): interleukin-10 precursor [K05443]
- LAMC1 (101105588): laminin subunit gamma-1 [K05635]
- LAMB1 (101105743): laminin subunit beta-1 isoform X1 [K05636]
- LAMA1 (101102692): laminin subunit alpha-1 isoform X1 [K05637]
- LAMA2 (101117424): laminin subunit alpha-2 isoform X1 [K05637]
- ITGB1 (443141): integrin beta-1 precursor [K05719]
- LAMA3 (101120460): laminin subunit alpha-3 isoform X6 [K06240]
- LAMA5 (101121444): laminin subunit alpha-5 [K06240]
- LAMA4 (101107969): laminin subunit alpha-4 isoform X2 [K06241]
- 101106719: laminin, beta 2 [K06243]
- 106991782: laminin, beta 2 [K06243]
- LAMB3 (101105176): laminin subunit beta-3 [K06244]
- LAMB4 (101106520): LOW QUALITY PROTEIN: laminin subunit beta-4 [K06245]
- LAMC2 (100216328): laminin subunit gamma-2 precursor [K06246]
- LAMC3 (101122429): laminin subunit gamma-3 isoform X1 [K06247]
- PDPK1 (101117211): 3-phosphoinositide-dependent protein kinase 1 isoform X1 [K06276; EC 2.7.11.1]
- ITGA6 (101113656): integrin alpha-6 isoform X1 [K06485]
- DYA (100144749): MHC class II antigen DY alpha precursor [K06752]
- 101108696: SLA class II histocompatibility antigen, DQ haplotype D alpha chain-like [K06752]
- 101108961: DLA class II histocompatibility antigen, DR-1 beta chain-like isoform X2 [K06752]
- DQA (101108962): HLA class II histocompatibility antigen, DQ alpha 2 chain precursor [K06752]
- 101109219: HLA class II histocompatibility antigen, DO beta chain isoform X1 [K06752]
- 101109746: HLA class II histocompatibility antigen, DM beta chain isoform X2 [K06752]
- 101109747: mamu class II histocompatibility antigen, DR alpha chain-like precursor [K06752]
- 101110545: HLA class II histocompatibility antigen, DO alpha chain [K06752]
- 101114758: LOW QUALITY PROTEIN: DLA class II histocompatibility antigen, DR-1 beta chain [K06752]
- 101115073: rano class II histocompatibility antigen, A beta chain isoform X1 [K06752]
- 101116099: HLA class II histocompatibility antigen, DM alpha chain isoform X2 [K06752]
- 101118514: boLa class II histocompatibility antigen, DQB*0101 beta chain isoform X2 [K06752]
- OVAR-DRB1 (101119342): DLA class II histocompatibility antigen, DR-1 beta chain-like precursor [K06752]
- 101120392: boLa class II histocompatibility antigen, DQB*0101 beta chain isoform X2 [K06752]
- IKBKB (780484): inhibitor of nuclear factor kappa-B kinase subunit beta isoform X2 [K07209; EC 2.7.11.10]
- IKBKG (101107332): NF-kappa-B essential modulator isoform X3 [K07210]
- CIITA (101106564): MHC class II transactivator isoform X1 [K08060; EC 2.7.11.1]
- 101104844: cytochrome c-like [K08738]
- 101107359: cytochrome c [K08738]
- 101110611: cytochrome c-like [K08738]
- 101111101: cytochrome c-like [K08738]
- 101113375: cytochrome c-like [K08738]
- 101117527: cytochrome c [K08738]
- 101118037: cytochrome c-like [K08738]
- 101123328: cytochrome c-like [K08738]
- 105602596: cytochrome c-like [K08738]
- 105603035: cytochrome c-like [K08738]
- 106990092: cytochrome c [K08738]
- 106990363: cytochrome c-like [K08738]
- 114108777: cytochrome c [K08738]
- 114113248: cytochrome c-like [K08738]
- 114115222: cytochrome c [K08738]
- 114115598: cytochrome c-like [K08738]
- 114115604: cytochrome c-like [K08738]
- 114115652: cytochrome c-like [K08738]
- 114117847: cytochrome c-like [K08738]
- PPIF (101111516): peptidyl-prolyl cis-trans isomerase F, mitochondrial [K09565; EC 5.2.1.8]
- TLR2 (554262): toll-like receptor 2 precursor [K10159]
- TLR4 (554263): toll-like receptor 4 precursor [K10160]
- JAK1 (101110716): tyrosine-protein kinase JAK1 [K11217; EC 2.7.10.2]
- TYK2 (101117248): non-receptor tyrosine-protein kinase TYK2 [K11219; EC 2.7.10.2]
- STAT1 (100307049): signal transducer and activator of transcription 1-alpha/beta [K11220]
- LDLR (443535): low-density lipoprotein receptor isoform X2 [K12473]
- NOS2 (443078): nitric oxide synthase, inducible isoform X2 [K13241; EC 1.14.13.39]
- TGFB1 (443417): transforming growth factor beta-1 proprotein precursor [K13375]
- TGFB2 (554322): transforming growth factor beta-2 proprotein isoform X2 [K13376]
- TGFB3 (554323): transforming growth factor beta-3 proprotein [K13377]
- BIRC2 (101119930): baculoviral IAP repeat-containing protein 2 isoform X1 [K16060]
- BIRC3 (101120189): baculoviral IAP repeat-containing protein 3 [K16060]
- BIRC7 (101110435): baculoviral IAP repeat-containing protein 7/8 [K16061]
- PIK3CG (101102896): phosphatidylinositol 4,5-bisphosphate 3-kinase catalytic subunit gamma isoform isoform X1 [K21289; EC 2.7.1.153]
- PIK3R6 (101109720): phosphoinositide 3-kinase regulatory subunit 6 isoform X1 [K21290]
- PIK3R5 (101109983): phosphoinositide 3-kinase regulatory subunit 5 isoform X1 [K21290]

This pathway is Toxoplasmosis - Ovis aries (sheep).
KEGG pathway oas05145
Class: Human Diseases > Infectious disease: parasitic

Toxoplasma gondii is an obligate intracellular parasite that is prevalent worldwide. The tachyzoite form acquired by oral ingestion downmodulates proinflammatory signaling pathways via various mechanisms. During early infection, nuclear translocation of NFkB is temporally blocked and p38 MAPK phosphorylation is prevented, suppressing IL-12 production. Another pathway for IL-12 induction occurs through CCR5 dependent pathway, but parasitic induction of an eicosanoid LXA4 contributes to the downregulation of IL-12. Direct activation of STAT3 by the parasite enhance anti-inflammatory function of IL-10 and TGF beta. T. gondii can cause lifelong chronic infection by establishing an anti-apoptotic environment through induction of bcl-2 or IAPs and by redirecting LDL-mediated cholesterol transport to scavenge nutrients from the host.
